One subsystem of AGORA2 Prevotella oralis ATCC 33269, a genome-scale metabolic model of Prevotella oralis ATCC 33269, version 2.01: 11 reactions and 10 genes.
Reactions are grouped by the subsystem they have in other AGORA2 strains.

1. S-adenosylmethione:2-demthylmenaquinole methyltransferase (menaquinone 8), EC 2.1.1.163
   2-Demethylmenaquinol 8 + S-Adenosyl-L-methionine => S-Adenosyl-L-homocysteine + H+ + Menaquinol 8  (cytoplasm)
   Genes: 873533.3.peg.2213

2. S-adenosylmethione:2-demthylmenaquinone methyltransferase (menaquinone 8)
   2-Demethylmenaquinone 8 + S-Adenosyl-L-methionine <=> S-Adenosyl-L-homocysteine + H+ + Menaquinone 8  (cytoplasm)
   Genes: 873533.3.2213.peg

3. isochorismate synthase, EC 5.4.99.6
   chorismate <=> Isochorismate  (cytoplasm)
   Genes: 873533.3.573.peg

4. 2-succinyl-5-enolpyruvyl-6-hydroxy-3-cyclohexene-1-carboxylic-acid synthase, EC 2.2.1.9
   2-Oxoglutarate + H+ + Isochorismate => 2-Succinyl-5-enolpyruvyl-6-hydroxy-3-cyclohexene-1-carboxylate + CO2  (cytoplasm)
   Genes: 873533.3.572.peg

5. 2-Octaprenyl-6-methoxy-benzoquinol methylase, EC 2.1.1.201
   2-Octaprenyl-6-methoxy-1,4-benzoquinol + S-Adenosyl-L-methionine => 2-Octaprenyl-3-methyl-6-methoxy- 1,4-benzoquinol + S-Adenosyl-L-homocysteine + H+  (cytoplasm)
   Genes: 873533.3.peg.2213

6. O-succinylbenzoate-CoA synthase, EC 4.2.1.-
   2-Succinyl-6-hydroxy-2,4-cyclohexadiene-1-carboxylate => H2O + o-Succinylbenzoate  (cytoplasm)
   Genes: 873533.3.570.peg

7. o-succinylbenzoate-CoA ligase, EC 6.2.1.26
   ATP + CoA + o-Succinylbenzoate => AMP + Diphosphate + O-Succinylbenzoyl-CoA  (cytoplasm)
   Genes: 873533.3.569.peg

8. 1,4-dihydroxy-2-naphthoyl-CoA synthase
   H+ + O-Succinylbenzoyl-CoA => 1,4-Dihydroxy-2-naphthoyl-CoA + H2O  (cytoplasm)
   Genes: 873533.3.peg.571

9. 1,4-dihydroxy-2-naphthoyl-CoA hydrolase
   1,4-Dihydroxy-2-naphthoyl-CoA + H2O => CoA + 1,4-Dihydroxy-2-naphthoate + H+  (cytoplasm)
   Genes: 873533.3.574.peg

10. 1,4-dihydroxy-2-naphthoate octaprenyltransferase
   1,4-Dihydroxy-2-naphthoate + all-trans-Octaprenyl diphosphate => 2-Demethylmenaquinone 8 + CO2 + H+ + Diphosphate  (cytoplasm)
   Genes: 873533.3.2154.peg

11. naphthoate synthase, EC 4.1.3.36
   O-Succinylbenzoyl-CoA => CoA + 1,4-Dihydroxy-2-naphthoate  (cytoplasm)
   Genes: 873533.3.571.peg

Genes: 873533.3.peg.2213, 873533.3.2213.peg, 873533.3.2154.peg, 873533.3.peg.571, 873533.3.573.peg, 873533.3.574.peg, 873533.3.571.peg, 873533.3.572.peg, 873533.3.569.peg, 873533.3.570.peg

Subsystem: Ubiquinone and other terpenoid-quinone biosynthesis